Organism: Salinimicrobium catena. Proteins placed by automatic annotation (unreviewed entries).

Sub-pathway: phenylpyruvate from prephenate
Step 1 of 1: prephenate dehydratase (EC 4.2.1.51). Genes: SAMN04488034_10777 (A0A1H5P0Q6)
  prephenate + H(+) = 3-phenylpyruvate + CO2 + H2O [RHEA:21648]

Pathway: L-phenylalanine biosynthesis (amino-acid biosynthesis) in Salinimicrobium catena.
